A KEGG organism pathway
Organism: Caballeronia insecticola (Prokaryotes > Bacteria > Betaproteobacteria > Caballeronia)
The steps and any description are KEGG's general ones. This genome's genes are matched to them by orthology.

## Interactions and regulation (reference wiring, genes placed by orthology)
- BRPE64_ACDS03890 [MMAB] activates Cob(II)alamin by binding.
- Cobamide coenzyme activates BRPE64_DCDS11180 [MUT].

## Genes
- BRPE64_ACDS03890: ATP--cobalamin adenosyltransferase [K00798; EC 2.5.1.17]
- BRPE64_DCDS11180: methylmalonyl-CoA mutase large subunit [K01847; EC 5.4.99.2]
- BRPE64_ACDS01440: methionine synthase [K00548; EC 2.1.1.13]
- BRPE64_ACDS01450: homocysteine S-methyltransferase [K00548; EC 2.1.1.13]

Name of this pathway: Cobalamin transport and metabolism - Caballeronia insecticola
KEGG pathway buo04980
Class: Organismal Systems > Digestive system
